# Zfp827
Organism: Mus musculus (translated from human by orthology)
Identifier: A0A571BE87

Regulation collected from pathway and interaction resources:
Myc (Myc proto-oncogene protein) inhibits Zfp827 [SPIKE; PMID 17093053]
Ar (Androgen receptor) regulates transcription of Zfp827 [HTRIdb; PMID 20610535]
Foxp3 (Forkhead box protein P3) regulates transcription of Zfp827 [HTRIdb; PMID 20554955]